Guanine degradation in Rubrivivax albus

Class: Purine metabolism. Proteins placed by automatic annotation (unreviewed entries).

Sub-pathway: xanthine from guanine
Step 1 of 1: guanine deaminase (EC 3.5.4.3). Genes: guaD (ENE75_19740, A0A3S3S9Z1)
  guanine + H2O + H(+) = xanthine + NH4(+) [RHEA:14665]
